One subsystem of AGORA2 Bacteroides ovatus ERR2221136, a genome-scale metabolic model of Bacteroides ovatus ERR2221136, version 2.01: 14 reactions and 11 genes.

reaction | equation | compartment | EC | gene rule | PMID
3-deoxy-D-arabino-heptulosonate 7-phosphate synthetase | D-Erythrose 4-phosphate + Water + Phosphoenolpyruvate → 2-Dehydro-3-deoxy-D-arabino-heptonate 7-phosphate + hydrogenphosphate | cytosol | 4.1.2.15 | unknown genes and ERR2221136.contigs.RAST.CDS.3008 | -
3-dehydroquinate synthase | 2-Dehydro-3-deoxy-D-arabino-heptonate 7-phosphate → 3-Dehydroquinate + hydrogenphosphate | cytosol | 4.2.3.4 | ERR2221136.contigs.RAST.CDS.2943 | -
3-dehydroquinate dehydratase, irreversible | 3-Dehydroquinate → 3-Dehydroshikimate + Water | cytosol | 4.2.1.10 | ERR2221136.contigs.RAST.CDS.1960 | -
shikimate dehydrogenase | 3-Dehydroshikimate + proton + Nicotinamide adenine dinucleotide phosphate - reduced ⇌ Nicotinamide adenine dinucleotide phosphate + Shikimate | cytosol | 1.1.1.25 | ERR2221136.contigs.RAST.CDS.3181 | -
shikimate kinase | ATP + Shikimate → ADP + proton + Shikimate 5-phosphate | cytosol | 2.7.1.71 | ERR2221136.contigs.RAST.CDS.1421 | -
3-phosphoshikimate 1-carboxyvinyltransferase | Phosphoenolpyruvate + Shikimate 5-phosphate ⇌ 5-O-(1-Carboxyvinyl)-3-phosphoshikimate + hydrogenphosphate | cytosol | 2.5.1.19 | ERR2221136.contigs.RAST.CDS.4271 | -
chorismate synthase | 5-O-(1-Carboxyvinyl)-3-phosphoshikimate → chorismate + hydrogenphosphate | cytosol | 4.2.3.5 | ERR2221136.contigs.RAST.CDS.4128 | -
chorismate mutase | chorismate → Prephenate | cytosol | 5.4.99.5 | - | -
L-arogenate:2-oxoglutarate aminotransferase | L-Arogenate + Oxaloacetate ⇌ L-aspartate + Prephenate | cytosol | 2.6.1.57 | ERR2221136.contigs.RAST.CDS.3007 or ERR2221136.contigs.RAST.CDS.1457 | -
prephenate dehydratase | proton + Prephenate → Carbon dioxide + Water + keto-phenylpyruvate | cytosol | 4.2.1.51 | ERR2221136.contigs.RAST.CDS.3006 | -
indolepyruvate ferredoxin oxidoreductase (phenylpyvurate) | Coenzyme A + Oxidized ferredoxin + proton + keto-phenylpyruvate ⇌ Carbon dioxide + Reduced ferredoxin + phenylacetyl-CoA(4-) | cytosol | 1.2.7.8 | - | -
phenylacetate-CoA ligase | ATP + Coenzyme A + phenylacetate ⇌ AMP + phenylacetyl-CoA(4-) + Diphosphate | cytosol | 6.2.1.30 | - | -
Phenylalanine Transaminase | 2-Oxoglutarate + L-phenylalanine ⇌ L-glutamate + keto-phenylpyruvate | cytosol | 2.6.1.1, 2.6.1.42, 2.6.1.5, 2.6.1.57, 2.6.1.58, 2.6.1.9 | ERR2221136.contigs.RAST.CDS.3007 or (ERR2221136.contigs.RAST.CDS.2500 and ERR2221136.contigs.RAST.CDS.1457) | -
L-Phenylalanine Carboxy-Lyase | proton + L-phenylalanine → Carbon dioxide + 2-phenylethanamine | cytosol | 4.1.1.28, 4.1.1.53 | - | -

Subsystem: Phenylalanine metabolism